Armillaria luteobubalina HWK02 v1.0 (Armlut1)
=============================================

Carbohydrate-active enzymes of this genome, by CAZy family (JGI protein ids).
Taxonomy ID: 153913
Lineage: cellular organisms; Eukaryota; Opisthokonta; Fungi; Dikarya; Basidiomycota; Agaricomycotina; Agaricomycetes; Agaricomycetidae; Agaricales; Marasmiineae; Physalacriaceae; Armillaria
PMID: 37550506
Glycoside Hydrolases (GH) in 327 proteins; GlycosylTransferases (GT) in 92 proteins; Polysaccharide Lyases (PL) in 28 proteins; Carbohydrate Esterases (CE) in 50 proteins; Auxiliary Activitys (AA) in 162 proteins; Carbohydrate-Binding Modules (CBM) in 86 proteins

GH1
  647727
  1367003
  1191763
  1359953
  1354283
  648859
  1082020
  1070904
  1089768
  1423960
  1217939
  1081891
  1170666
GH2
  1306827
  1202053
GH3
  1409084
  1151807
  1072381
  1306237
  1104358
  1040173
  1401448
  1440699
  1381955
  1074628
  1152167
  1440295
  1190072
  1104357
GH5
  1306815
  1294743
  1179293
  1342082
  1149739
  1291921
  120945
  1068696
  1311289
  1457946
  1072814
  1062081
  1185114
  1420850
  1072758
  1347770
  1439362
  1302351
  1122240
  1137094
  1337392
GH6
  181257
GH7
  1143697
  741381
  1459648
GH9
  1362745
GH10
  1310222
  1309245
  1068144
GH11
  1219670
GH11+CBM1
  1192022
  1181902
GH12
  1079979
  1354173
  249867
  1172594
GH13
  1063603
  1167402
  1135495
  1069541
  1243192
  1183341
  45361
  1072653
  1281111
GH13+CBM20
  1468818
  1364380
GH13+GH133
  1160927
GH13+GT5
  1458069
GH15
  1183748
GH15+CBM20
  1132635
  1310160
  492931
GH16
  1441215
  1400095
  1126713
  1165449
  147022
  742692
  738642
  148976
  1323227
  1127212
  1347596
  347018
  1217972
  200572
  201180
  1135457
  1373303
  851567
  1290853
  1102184
  287122
  1163889
  1063255
  1390244
  1380073
  1382598
  1128513
  1309111
  1349614
  1145250
  1317610
  1373963
  1307923
  1101356
  1378365
  1347606
  177535
  1309037
  1062410
  1362685
  1309312
  1419219
GH17
  1068532
  1192888
  1066672
  1310725
  1078699
GH18
  1458867
  368835
  1101144
  1166639
  1430556
  1308075
  1077394
  1101124
  499554
  1344913
  1328339
  1311736
  1158343
  1351303
  1066779
  320574
  1305617
GH18+CBM5
  269584
  1075963
GH18+CBM5+CBM5
  1315558
GH20
  1130125
  1305615
  704888
GH23
  313554
GH25
  586164
GH27
  1145609
  1107530
  1126623
  1316723
  1359444
GH27+CBMnc
  1132682
GH28
  749497
  1405171
  1317886
  1068398
  1072072
  1153442
  750899
  1304876
  1347865
  1418118
  1192667
  1316211
  1350133
  1114235
  751039
  1307491
  1427539
  632308
  1070257
GH29
  1289715
  1078857
  1355937
  1167838
GH30
  530960
  1159600
  418949
  227189
GH31
  1145034
  1355481
  1389921
  1306287
  1073888
  1356746
GH35
  1080824
  1457475
  1417306
  1356048
  1065931
GH37
  822862
  1410855
GH38
  1134370
GH39
  283767
GH43
  845707
  737919
  1310786
  1066045
  1432988
  1440663
  1465225
  1357493
  1130901
  369663
  1130926
  1113806
  351613
  854815
  1355943
GH43+CBM35
  1145236
GH43+CBM91
  1139950
GH45
  1345438
  1143008
  248359
  1126178
  1264350
GH47
  1306993
  1352450
  1312221
  44222
  1192293
  1284167
  1133598
  1142886
  1142820
  1090717
  1328421
  225074
GH51
  1139607
  1306729
  215647
  1434933
  1164608
GH53
  1125636
  1074728
GH55
  1134258
  1345450
  599965
GH63
  1421535
GH71
  1347390
  283057
  1281954
  1391869
  1062066
  489923
  1310218
GH72+CBM43
  1240426
GH74
  1342224
GH74+CBM1
  1372643
GH75
  420770
  1079963
GH76
  1070807
  1070502
  1242151
GH78
  1190641
  1125455
  1321066
  1273944
GH79
  1058980
  1190136
  1250890
  1295332
  1390629
  1152630
  226994
  1194698
  1310053
  758873
GH85
  1357647
GH88
  1306055
  1080117
GH92
  1181974
  1182608
  1207222
  1127440
  1392637
GH93
  57746
GH95
  1210722
  1170152
GH105
  1075451
  1202093
GH115
  1200610
  1200593
GH125
  1157223
GH128
  1308681
  781451
  1435235
  487362
  785724
  1153781
GH131
  6708
GH131+CBM1
  488103
GH135
  1331789
GH152
  329208
  146442
  1133872
  1248178
GH154
  614322
GH195
  1124472
GHnc
  1294026
  1307245
  1352333
  585919
  1127262
  1366927
  1130762
  1176591
  1336456
  1183620
  1362252
  1157954
GT1
  1167826
  14832
  1363199
  1184772
  1197170
  1346017
  1131339
  1184766
GT2
  1461130
  1123133
  1151144
  541301
  1143876
  1286864
  1061789
  1202074
  1183529
  1120552
  1128865
  1126859
GT3
  1094223
  1245998
  1086973
GT4
  1308508
  1136429
  1105656
  1166891
  1410959
GT8
  1061339
  1071885
  1313994
  1120064
  1293443
  1097473
  1069399
GT15
  1064314
  1310708
  1396434
  1084247
  1202290
  1272574
  626524
  1207914
GT17
  303771
GT20
  1190633
  1168587
  1130561
  1196730
  1181221
GT21
  1455597
GT22
  1120327
  1306608
  1280898
GT24
  1167998
GT31
  1122444
GT32
  1088887
  1071419
  1366329
  1059011
  36077
  1342947
  1031152
  1115378
GT33
  1304908
GT35
  1141390
GT39
  1163779
  1142395
  1182803
  1206551
GT48
  1147890
  1346131
GT49
  1076777
  1083541
GT50
  1137483
GT57
  1192414
  1141919
GT58
  1244705
GT59
  1121834
GT66
  1126960
GT69
  1176708
  1305450
  1155188
GT76
  1060627
GT90
  1250719
  1015506
GT90+GT90
  1105623
GTnc
  1077068
  334075
  1124461
  1104517
  1399576
PL1
  1182356
  454970
  811068
  1064823
  1310813
  1309585
PL3
  1305926
  267634
  1098718
  690086
  1179652
  1275036
  1128892
PL4
  1411615
  199355
PL8
  1342445
  18173
  1373364
PL14
  833730
  1125621
  1310997
  1306945
PL26
  1311228
PL35
  1243478
  1122697
PL38
  1070943
  1272596
PL42
  1262250
CE1
  684862
CE4
  1078504
  816968
  872313
  1082024
  1148672
  1173146
  1312548
  1142703
  1362826
  1311035
  815625
  1071600
  1070797
  1318889
  1406149
CE8
  1078339
  1127518
  1436273
  1353946
  1169869
  1256827
  1164213
  1319751
  1333576
  1367955
  1316262
CE9
  1082373
CE12
  1120217
  1149605
  824665
  1120220
CE15
  1307241
  1350896
  1456979
CE16
  799411
  1304476
  1304474
  1423778
  1104908
  1409710
  1364239
  1440814
  1323146
  1363259
  443542
CEnc
  1316563
  1077445
  1320795
  1317216
AA1
  1219041
  1066586
  1190541
  1326505
  1181317
  1350609
  1357995
  1320018
  1409778
  1070204
  1363981
  1311649
  1310495
  1309010
  1357279
  1420178
  1304976
  1374053
  250374
  448826
  1381985
  1068798
  1304975
  233664
  1101131
  1309806
  1156021
  1307606
  1288616
AA2
  678250
  1354803
  287610
  288128
  1352566
  531069
  159119
  327909
AA3
  1290239
  1069146
  1169902
  1209420
  1467171
  1117078
  1247613
  65341
  1392308
  114867
  1155615
  1147598
  121527
  1078707
  1076481
  1208705
  1248607
  1155089
  849111
  1065088
  1330308
  1461126
  1310721
  193541
  529329
  1344575
  1159455
  1274592
  1418368
  432036
  826524
  1150701
  1150829
  1357127
  1311119
  821878
  1395865
  1353831
  1153348
  147546
  1102672
  849093
  1117151
  1076640
  1319044
  1220112
  1252513
  829243
  1353874
  1031997
  1354784
  1404360
  1407519
  1113499
  246208
  63913
  1144262
  1070745
  1330555
  1309500
  1110238
  869324
  1220920
  1353106
  1108373
  1169915
  1077327
  1154306
  1428595
  1166020
  1189845
  1183093
  1155543
  1100389
  350321
  1461113
  63066
  1433985
AA5
  202254
  1311047
  1138402
  1169759
  1343927
AA6
  1273604
  1376504
  1464640
  1321195
AA7
  1069653
  1306169
  1201773
  859719
AA8+AA3
  1309883
  1312724
AA8+CBM104
  1247929
AA9
  248248
  76441
  1305404
  248217
  76144
  1318976
  843515
  1075084
  730216
  854650
  1364040
  1080698
  595350
  1131670
  1301342
  1263269
  1187517
  1168741
  359008
  1147673
AA9+CBM1
  1344885
AA9+CBM104
  1127537
AA14
  1170715
  1078395
  1333340
  1287219
  1133865
AA16
  1317506
AA16+CBM104
  1148691
CBM1
  1308290
CBM1+GH10
  1244109
  1310946
CBM1+GH3
  1240257
CBM1+GH5
  1125752
  1417491
CBM1+GH6
  181432
CBM12
  1343792
CBM13
  1312128
  1147790
  1107627
  1403392
  149489
  341811
  575262
  1403398
  1464589
CBM21
  1146859
  1212841
  519176
CBM48
  1379135
CBM48+GH13
  1152544
CBM50
  1357209
  1151107
  324293
  454081
  1383540
  1469840
  1132061
  1132068
  1146728
  1351880
  1461978
  1132101
  1461976
  1382653
  1127965
  1130822
  1408287
  1130824
  1151106
  1132091
  1461975
CBM50+CBM50
  1169928
  454114
  1182643
CBM67
  1357905
  1101567
  1355332
  349448
  1140612
CBM67+CBM67
  1347634
  1254039
  1357938
  1334298
  1183645
  1357937
  1465467
  1413548
  1286258
  352668
  1110930
  509266
  1423075
  1105366
CBMnc
  1132984